# Tyrosine metabolism - Daphnia carinata
KEGG pathway dcar00350
Organism: Daphnia carinata (Eukaryotes > Animals > other Arthropods > Crustaceans)
Genes are placed on KEGG's reference pathway by orthology. The organism may not use every step.
Only part of this genome's gene assignments is listed here.
Class: Metabolism > Amino acid metabolism

Reactions:
* 4-Maleylacetoacetate <=> 4-Fumarylacetoacetate (R03181, EC 5.2.1.2). Catalysed by maleylacetoacetate isomerase: 130690056.
